CTP biosynthesis via de novo pathway in Hydatigera taeniaeformis

Class: Pyrimidine metabolism. Proteins placed by automatic annotation (unreviewed entries).

Sub-pathway: CTP from UDP
Step 2 of 2: CTP synthase (glutamine hydrolyzing) (EC 6.3.4.2). Genes: TTAC_LOCUS9368 (A0A0R3X764)
  UTP + L-glutamine + ATP + H2O = CTP + L-glutamate + ADP + phosphate + 2 H(+) [RHEA:26426]
